L-asparagine biosynthesis I

Organism: Zea mays P39
Source: MaizeGDB_E2P2_P39 E2P2 pathway table (computationally predicted pathway/genome database)

Identifier: ASPARAGINE-BIOSYNTHESIS
Pathway class: L-asparagine Biosynthesis
Linked pathways: L-aspartate -> L-aspartate biosynthesis
Evidence in the reference record: experimental

Summary (from the reference record of this pathway):
In addition to be a building block for protein synthesis, asparagine, along with glutamate, glutamine, and aspartate are used to transport nitrogen through out the plant, and they represent 70% total free amino acids in Arabidopsis. Nitrogen is first assimilated from the soil into glutamine and glutamate via glutamine synthetase and glutamate synthase, and later into aspartate and asparagine via aspartate aminotransferase and asparagine synthetase. There are six genes in Arabidopsis that encode aspartate aminotransferase, two for the cytosolic isoform (ASP2 and ASP4), two (ASP5 and AtAAT) for the chloroplast, one (ASP1) for mitochondrial, and one (ASP3) for peroxisomal. ASP2 encodes the major cytosolic isoform. It is responsible for synthesizing the bulk of aspartate in the light, which supplies the precursor for asparagine synthesis in the dark[PMID 12068109]. The chloroplast, mitochondrial and peroxisomal isoforms, along with malate dehydrogenase, are predicted to be involved in shuttling reducing powers (NADH) between subcellular compartments via the malate-aspartate shuttle[PMID 16623902]. There are three genes in Arabidopsis encoding asparagine synthetase. ASN1 and ASN2 are the predominantly expressed genes, and they are mainly detected in the shoots. ASN1 is indicated to be involved in asparagine synthesis in the dark, for nitrogen storage and transport. ASN2 is predicted to be involved in asparagine synthesis in the light, for protein biosynthesis, or for ammonia detoxification under ammonia rich conditions[PMID 9881155].

Steps:
1. ATP + L-aspartate + L-glutamine + H2O => AMP + diphosphate + L-asparagine + L-glutamate + H+ (EC 6.3.5.4; ASNSYNB-RXN)
   enzyme: asparagine synthase (glutamine-hydrolyzing), encoded by Zm00040ab014420, Zm00040ab031280, Zm00040ab038330, Zm00040ab038340, Zm00040ab139950, Zm00040ab157450, Zm00040ab173740, Zm00040ab372760, Zm00040ab372770, Zm00040ab404260, Zm00040ab421980

Genes (11): Zm00040ab014420, Zm00040ab031280, Zm00040ab038330, Zm00040ab038340, Zm00040ab139950, Zm00040ab157450, Zm00040ab173740, Zm00040ab372760, Zm00040ab372770, Zm00040ab404260, Zm00040ab421980
